Lipoprotein biosynthesis (diacylglyceryl transfer) in Ornithinimicrobium avium

Class: Protein modification. Proteins placed by automatic annotation (unreviewed entries).

Member: phosphatidylglycerol--prolipoprotein diacylglyceryl transferase (EC 2.5.1.145). Genes: lgt (DV701_14680, A0A345NQ88)
  L-cysteinyl-[prolipoprotein] + a 1,2-diacyl-sn-glycero-3-phospho-(1'-sn-glycerol) = an S-1,2-diacyl-sn-glyceryl-L-cysteinyl-[prolipoprotein] + sn-glycerol 1-phosphate + H(+) [RHEA:56712]
